Organism: Beta vulgaris subsp. vulgaris
Source: MapMan bin assignment (MapMan store resource 534)

Genes assigned to this bin (6):
bv6_136320_cinr, bv8_189300_qxkz, bv5_103910_hqhp, bv4_086810_ozwj, bv_005890_tddx, bv3_056750_gpsu

MapMan bin: Protein modification > phosphorylation > STE protein kinase superfamily > protein kinase (MAP4K)
Identifier: 18.4.2.3
Parent bin: Protein modification > phosphorylation > STE protein kinase superfamily
